L-serine biosynthesis in Paraburkholderia dinghuensis

Class: Amino-acid biosynthesis. Proteins placed by automatic annotation (unreviewed entries).

Sub-pathway: L-serine from 3-phospho-D-glycerate
Step 2 of 3: phosphoserine transaminase (EC 2.6.1.52). Genes: serC (D1Y85_00820, A0A3N6Q3M5)
  O-phospho-L-serine + 2-oxoglutarate = 3-phosphooxypyruvate + L-glutamate [RHEA:14329]
  4-(phosphooxy)-L-threonine + 2-oxoglutarate = (R)-3-hydroxy-2-oxo-4-phosphooxybutanoate + L-glutamate [RHEA:16573]
Step 3 of 3: phosphoserine phosphatase (EC 3.1.3.3). Genes: serB (D1Y85_08335, A0A3N6MUN7)
  O-phospho-L-serine + H2O = L-serine + phosphate [RHEA:21208]
  O-phospho-D-serine + H2O = D-serine + phosphate [RHEA:24873]
